Organism: Chenopodium quinoa
Source: MapMan bin assignment (MapMan store resource 546)

Genes assigned to this bin (2):
- aur62010093-ra
- aur62013089-ra

MapMan bin: Multi-process regulation > circadian clock system > regulatory protein (XCT) of light-dependent circadian clock
Identifier: 27.1.9
Parent bin: Multi-process regulation > circadian clock system
